Organism: Hydrocarboniphaga daqingensis. Proteins placed by automatic annotation (unreviewed entries).

Sub-pathway: 1-deoxy-D-xylulose 5-phosphate from D-glyceraldehyde 3-phosphate and pyruvate
Step 1 of 1: 1-deoxy-D-xylulose-5-phosphate synthase (EC 2.2.1.7). Genes: dxs (SAMN04488068_0497, A0A1M5KEA7)
  D-glyceraldehyde 3-phosphate + pyruvate + H(+) = 1-deoxy-D-xylulose 5-phosphate + CO2 [RHEA:12605]

Pathway: 1-deoxy-D-xylulose 5-phosphate biosynthesis (metabolic intermediate biosynthesis) in Hydrocarboniphaga daqingensis.
